Regulon: LOC106301877 targets
Species: Brassica oleracea
Database: PlantRegMap

Genes with the motif in their promoter (482):
LOC106292193, LOC106292263, LOC106292302, LOC106292438, LOC106292479, LOC106292512, LOC106292579, LOC106292588, LOC106292611, LOC106292637, LOC106292878, LOC106292933, LOC106292947, LOC106293045, LOC106293077, LOC106293220, LOC106293245, LOC106293340, LOC106293381, LOC106293386, LOC106293580, LOC106293594, LOC106294230, LOC106294318, LOC106294356,
LOC106294414, LOC106294459, LOC106294580, LOC106294855, LOC106294857, LOC106294968, LOC106295000, LOC106295240, LOC106295312, LOC106295330, LOC106295501, LOC106295560, LOC106295660, LOC106295770, LOC106295936, LOC106295952, LOC106296313, LOC106296353, LOC106296422, LOC106296573, LOC106296681, LOC106296714, LOC106296743, LOC106297022, LOC106297089,
LOC106297178, LOC106297496, LOC106297529, LOC106297866, LOC106297882, LOC106297996, LOC106298068, LOC106298166, LOC106298252, LOC106298259, LOC106298263, LOC106298654, LOC106298688, LOC106298791, LOC106299013, LOC106299239, LOC106299324, LOC106299339, LOC106299624, LOC106299636, LOC106299658, LOC106299710, LOC106299923, LOC106300002, LOC106300017,
LOC106300035, LOC106300066, LOC106300115, LOC106300141, LOC106300433, LOC106300640, LOC106300679, LOC106300752, LOC106300881, LOC106301044, LOC106301261, LOC106301298, LOC106301363, LOC106301426, LOC106301498, LOC106301599, LOC106301613, LOC106301670, LOC106302374, LOC106302474, LOC106302597, LOC106302684, LOC106303099, LOC106303241, LOC106303280,
LOC106303328, LOC106303544, LOC106303613, LOC106303693, LOC106303773, LOC106303810, LOC106303864, LOC106303934, LOC106304013, LOC106304026, LOC106304108, LOC106304120, LOC106304219, LOC106304226, LOC106304294, LOC106304394, LOC106304551, LOC106304564, LOC106304723, LOC106304903, LOC106304904, LOC106305019, LOC106305178, LOC106305227, LOC106305515,
LOC106305730, LOC106305740, LOC106305781, LOC106305979, LOC106306057, LOC106306075, LOC106306239, LOC106306387, LOC106306430, LOC106306479, LOC106306536, LOC106306618, LOC106306736, LOC106306737, LOC106307039, LOC106307054, LOC106307091, LOC106307114, LOC106307144, LOC106307206, LOC106307345, LOC106307411, LOC106307590, LOC106307609, LOC106307765,
LOC106307831, LOC106307949, LOC106308000, LOC106308078, LOC106308161, LOC106308166, LOC106308219, LOC106308276, LOC106308305, LOC106308347, LOC106308859, LOC106309029, LOC106309354, LOC106309472, LOC106309483, LOC106309585, LOC106309641, LOC106309675, LOC106309780, LOC106309947, LOC106310231, LOC106310278, LOC106310571, LOC106310586, LOC106310679,
LOC106311154, LOC106311248, LOC106311257, LOC106311286, LOC106311298, LOC106311321, LOC106311414, LOC106311483, LOC106311534, LOC106311756, LOC106311871, LOC106311879, LOC106311991, LOC106312058, LOC106312095, LOC106312099, LOC106312347, LOC106312459, LOC106312659, LOC106312704, LOC106313089, LOC106313103, LOC106313305, LOC106313357, LOC106313473,
LOC106313616, LOC106313631, LOC106313658, LOC106313797, LOC106313876, LOC106313961, LOC106314082, LOC106314172, LOC106314189, LOC106314219, LOC106314234, LOC106314340, LOC106314945, LOC106315005, LOC106315053, LOC106315111, LOC106315220, LOC106315397, LOC106315656, LOC106315866, LOC106315891, LOC106315912, LOC106315934, LOC106316063, LOC106316165,
LOC106316235, LOC106316435, LOC106316444, LOC106316483, LOC106316524, LOC106316790, LOC106316912, LOC106317021, LOC106317031, LOC106317108, LOC106317191, LOC106317236, LOC106317402, LOC106317641, LOC106317757, LOC106317899, LOC106317941, LOC106317944, LOC106318033, LOC106318159, LOC106318246, LOC106318271, LOC106318323, LOC106318546, LOC106318724,
LOC106318813, LOC106318947, LOC106319200, LOC106319433, LOC106319652, LOC106319654, LOC106319787, LOC106319807, LOC106319850, LOC106319927, LOC106320263, LOC106320320, LOC106320585, LOC106320640, LOC106320755, LOC106320810, LOC106320850, LOC106320851, LOC106320872, LOC106321020, LOC106321069, LOC106321265, LOC106321377, LOC106321409, LOC106321604,
LOC106321608, LOC106321836, LOC106321931, LOC106321983, LOC106322153, LOC106322480, LOC106322626, LOC106322707, LOC106322724, LOC106322777, LOC106322812, LOC106322907, LOC106322915, LOC106323013, LOC106323134, LOC106323277, LOC106323344, LOC106323509, LOC106323765, LOC106323836, LOC106324207, LOC106324254, LOC106324274, LOC106324834, LOC106324903,
LOC106324905, LOC106325075, LOC106325158, LOC106325169, LOC106325279, LOC106325285, LOC106325303, LOC106325368, LOC106325407, LOC106325568, LOC106325696, LOC106325736, LOC106325757, LOC106325824, LOC106325960, LOC106326014, LOC106326038, LOC106326046, LOC106326116, LOC106326122, LOC106326170, LOC106326443, LOC106326476, LOC106326598, LOC106326629,
LOC106326684, LOC106326701, LOC106326734, LOC106326835, LOC106326962, LOC106327003, LOC106327099, LOC106327462, LOC106327493, LOC106327538, LOC106327670, LOC106327800, LOC106327846, LOC106328065, LOC106328083, LOC106328117, LOC106328238, LOC106328335, LOC106328400, LOC106328410, LOC106328439, LOC106328566, LOC106328776, LOC106328816, LOC106328882,
LOC106329019, LOC106329053, LOC106329088, LOC106329174, LOC106329409, LOC106329601, LOC106329647, LOC106329652, LOC106329749, LOC106329754, LOC106329784, LOC106329798, LOC106330065, LOC106330337, LOC106330466, LOC106330700, LOC106330762, LOC106330774, LOC106331325, LOC106331579, LOC106331706, LOC106331754, LOC106332278, LOC106332381, LOC106332478,
LOC106332479, LOC106332975, LOC106333077, LOC106333150, LOC106333281, LOC106333292, LOC106333459, LOC106333630, LOC106333662, LOC106333748, LOC106333752, LOC106333856, LOC106333864, LOC106334145, LOC106334285, LOC106334346, LOC106334442, LOC106334483, LOC106334727, LOC106334815, LOC106334878, LOC106335062, LOC106335160, LOC106335365, LOC106335662,
LOC106335960, LOC106336037, LOC106336154, LOC106336159, LOC106336765, LOC106336802, LOC106336999, LOC106337003, LOC106337143, LOC106337188, LOC106337237, LOC106337287, LOC106337600, LOC106337674, LOC106337701, LOC106337710, LOC106337844, LOC106337955, LOC106337979, LOC106338355, LOC106338463, LOC106338650, LOC106338662, LOC106338701, LOC106339101,
LOC106339318, LOC106339360, LOC106339418, LOC106339420, LOC106339527, LOC106339676, LOC106339702, LOC106339769, LOC106339924, LOC106340257, LOC106340264, LOC106340407, LOC106340580, LOC106340836, LOC106341139, LOC106341509, LOC106341511, LOC106341567, LOC106341788, LOC106341926, LOC106342091, LOC106342446, LOC106342550, LOC106342553, LOC106342671,
LOC106342682, LOC106342704, LOC106342747, LOC106342811, LOC106342882, LOC106343012, LOC106343048, LOC106343144, LOC106343182, LOC106343200, LOC106343308, LOC106343687, LOC106343700, LOC106343729, LOC106343732, LOC106343776, LOC106343819, LOC106343849, LOC106343878, LOC106344083, LOC106344200, LOC106344395, LOC106344510, LOC106344648, LOC106344728,
LOC106345018, LOC106345041, TRNAD-GUC, TRNAG-UCC, TRNAR-ACG, TRNAV-AAC, trnS
